Organism: Rattus norvegicus (translated from human by orthology)

Regulation collected from pathway and interaction resources:
1. A6J426 acts on [this gene product] [Cellinker, Lit-BM-17, Wojtowicz2020; PMID 32822567, 21982860]
2. Mfap3l (Microfibrillar-associated protein 3-like) acts on [this gene product] [Cellinker, Wojtowicz2020; PMID 32822567]
3. E2f4 regulates transcription of [this gene product] [HTRIdb; PMID 17531812]
4. Foxp3 regulates transcription of [this gene product] [HTRIdb; PMID 20554955]

Target: A6J424
Identifier: A6J424